Organism: Manihot esculenta
Source: PlantRegMap
Method: promoter motif matches that lie in conserved elements or pass the FunTFBS conservation filter

Targets with a functional binding site (FunTFBS) (159):
Manes.17G034100, Manes.18G019700, Manes.08G168100, Manes.16G016500, Manes.17G085400, Manes.06G086000, Manes.11G139700, Manes.S071400, Manes.01G218500, Manes.16G032200, Manes.02G106100, Manes.18G035300, Manes.03G137500, Manes.09G055000, Manes.18G081200, Manes.17G111400, Manes.03G110500, Manes.08G103100, Manes.12G117300, Manes.01G266800, Manes.02G173700, Manes.05G010400, Manes.11G090300, Manes.10G132400, Manes.03G206400,
Manes.01G071500, Manes.16G057100, Manes.08G052400, Manes.08G125900, Manes.05G017000, Manes.11G086600, Manes.14G016800, Manes.06G126900, Manes.04G100800, Manes.17G070400, Manes.11G081600, Manes.06G086100, Manes.08G041900, Manes.13G147700, Manes.14G017100, Manes.02G164500, Manes.01G160800, Manes.05G000500, Manes.12G136700, Manes.17G012300, Manes.15G037700, Manes.10G078800, Manes.14G066400, Manes.01G111100, Manes.12G059100,
Manes.03G156700, Manes.09G056100, Manes.17G040200, Manes.15G151500, Manes.05G015100, Manes.14G089900, Manes.12G152200, Manes.05G058300, Manes.03G008300, Manes.13G013300, Manes.17G055700, Manes.05G076400, Manes.03G124800, Manes.12G087500, Manes.09G185900, Manes.06G028200, Manes.S069800, Manes.14G084300, Manes.06G093900, Manes.01G214300, Manes.02G069600, Manes.16G136500, Manes.13G138000, Manes.02G084300, Manes.07G011600,
Manes.18G041100, Manes.17G106600, Manes.15G043800, Manes.18G081100, Manes.16G023800, Manes.03G167400, Manes.03G200200, Manes.12G037800, Manes.06G164600, Manes.02G075900, Manes.11G093000, Manes.14G054200, Manes.01G235400, Manes.17G032900, Manes.08G147100, Manes.11G004100, Manes.04G104500, Manes.17G041900, Manes.04G140500, Manes.15G066200, Manes.02G062800, Manes.06G110600, Manes.02G096700, Manes.09G052200, Manes.15G084700,
Manes.01G070800, Manes.15G131400, Manes.03G073200, Manes.05G147500, Manes.02G172600, Manes.05G180500, Manes.01G233400, Manes.06G105100, Manes.11G097300, Manes.05G140900, Manes.15G157500, Manes.09G069400, Manes.12G087300, Manes.09G182000, Manes.05G191500, Manes.01G099300, Manes.16G075800, Manes.05G016200, Manes.07G075700, Manes.13G043500, Manes.06G159400, Manes.09G147400, Manes.09G002700, Manes.10G082600, Manes.02G180300,
Manes.09G171400, Manes.04G013800, Manes.18G044800, Manes.08G128400, Manes.01G100700, Manes.12G152100, Manes.15G039600, Manes.06G173400, Manes.15G047100, Manes.14G127100, Manes.16G007800, Manes.15G073300, Manes.13G055500, Manes.05G089600, Manes.09G042100, Manes.09G052100, Manes.01G239500, Manes.16G017200, Manes.17G093100, Manes.04G071500, Manes.10G135400, Manes.14G133300, Manes.10G135000, Manes.09G141200, Manes.03G002600,
Manes.03G098100, Manes.16G022200, Manes.13G141000, Manes.09G180900, Manes.15G112400, Manes.08G124700, Manes.13G066600, Manes.01G225600, Manes.15G039700

Targets with a motif in a conserved element (293):
Manes.01G005300, Manes.01G012400, Manes.01G029500, Manes.01G081600, Manes.01G110100, Manes.01G110800, Manes.01G118000, Manes.01G128200, Manes.01G153000, Manes.01G166800, Manes.01G179500, Manes.01G187000, Manes.01G188700, Manes.01G194800, Manes.01G200800, Manes.01G203500, Manes.01G204200, Manes.01G205500, Manes.01G212300, Manes.01G230300, Manes.01G233700, Manes.01G240600, Manes.01G255300, Manes.01G262200, Manes.01G263300,
Manes.01G271800, Manes.01G273000, Manes.02G001600, Manes.02G007100, Manes.02G020800, Manes.02G021500, Manes.02G024500, Manes.02G035300, Manes.02G037700, Manes.02G055300, Manes.02G124400, Manes.02G155500, Manes.02G162000, Manes.02G166600, Manes.02G166800, Manes.02G167200, Manes.02G191100, Manes.02G198300, Manes.02G212800, Manes.02G216200, Manes.03G024500, Manes.03G029600, Manes.03G057800, Manes.03G108100, Manes.03G114200,
Manes.03G128800, Manes.03G144000, Manes.03G161800, Manes.03G183300, Manes.03G190500, Manes.03G195800, Manes.04G004300, Manes.04G010400, Manes.04G026400, Manes.04G036200, Manes.04G054400, Manes.04G078400, Manes.04G088800, Manes.04G102400, Manes.04G124900, Manes.04G132200, Manes.04G135100, Manes.04G137900, Manes.04G150600, Manes.04G156300, Manes.04G162300, Manes.05G008500, Manes.05G011400, Manes.05G019000, Manes.05G028300,
Manes.05G029500, Manes.05G036200, Manes.05G043800, Manes.05G044200, Manes.05G050800, Manes.05G054700, Manes.05G054800, Manes.05G070500, Manes.05G080400, Manes.05G085600, Manes.05G104400, Manes.05G105100, Manes.05G110200, Manes.05G112600, Manes.05G130300, Manes.05G133200, Manes.05G137800, Manes.05G145600, Manes.05G154200, Manes.05G158500, Manes.05G173900, Manes.05G174500, Manes.05G176800, Manes.05G183200, Manes.05G187200,
Manes.05G195100, Manes.05G197600, Manes.05G202300, Manes.05G204700, Manes.06G007900, Manes.06G019300, Manes.06G023300, Manes.06G026100, Manes.06G030300, Manes.06G048300, Manes.06G052100, Manes.06G054300, Manes.06G065200, Manes.06G069300, Manes.06G071700, Manes.06G080000, Manes.06G095600, Manes.06G113200, Manes.06G116400, Manes.06G123400, Manes.06G127100, Manes.06G129400, Manes.06G131000, Manes.06G158600, Manes.06G158800,
Manes.06G175000, Manes.06G176700, Manes.07G018300, Manes.07G063600, Manes.07G066200, Manes.07G066600, Manes.07G072500, Manes.07G073000, Manes.07G084200, Manes.07G105600, Manes.07G110100, Manes.07G119400, Manes.07G124400, Manes.07G130100, Manes.08G005700, Manes.08G011900, Manes.08G032800, Manes.08G058200, Manes.08G074200, Manes.08G083500, Manes.08G097200, Manes.08G106900, Manes.08G108200, Manes.08G111200, Manes.08G123800,
Manes.08G128000, Manes.08G132600, Manes.08G137300, Manes.08G145000, Manes.08G149600, Manes.09G000500, Manes.09G020700, Manes.09G081400, Manes.09G114000, Manes.09G115500, Manes.09G140500, Manes.09G147300, Manes.09G151200, Manes.09G152700, Manes.09G159200, Manes.09G161600, Manes.09G176600, Manes.09G179500, Manes.09G183700, Manes.09G187700, Manes.10G012700, Manes.10G021300, Manes.10G026400, Manes.10G037800, Manes.10G039400,
Manes.10G040100, Manes.10G079600, Manes.10G091300, Manes.10G139100, Manes.10G145700, Manes.11G024700, Manes.11G035600, Manes.11G108500, Manes.11G125200, Manes.11G125300, Manes.11G132000, Manes.11G140300, Manes.11G151500, Manes.12G009300, Manes.12G039000, Manes.12G041300, Manes.12G043500, Manes.12G049200, Manes.12G049600, Manes.12G050100, Manes.12G057500, Manes.12G057600, Manes.12G088600, Manes.12G100600, Manes.12G113000,
Manes.12G139000, Manes.12G141300, Manes.12G146600, Manes.12G148100, Manes.12G150700, Manes.13G009000, Manes.13G015200, Manes.13G026800, Manes.13G039800, Manes.13G040500, Manes.13G042400, Manes.13G054800, Manes.13G066200, Manes.13G071800, Manes.13G114800, Manes.13G116000, Manes.13G142900, Manes.13G144200, Manes.13G149700, Manes.13G153800, Manes.14G003900, Manes.14G012200, Manes.14G016600, Manes.14G016700, Manes.14G035300,
Manes.14G044200, Manes.14G062600, Manes.14G065600, Manes.14G069700, Manes.14G072400, Manes.14G098000, Manes.14G101400, Manes.14G108200, Manes.14G108600, Manes.14G113500, Manes.14G115600, Manes.14G125600, Manes.14G161500, Manes.15G003500, Manes.15G023200, Manes.15G024100, Manes.15G031100, Manes.15G036100, Manes.15G046200, Manes.15G056900, Manes.15G067000, Manes.15G078200, Manes.15G083200, Manes.15G084800, Manes.15G085800,
Manes.15G102300, Manes.15G116100, Manes.15G127400, Manes.15G147700, Manes.15G153900, Manes.15G157400, Manes.16G004500, Manes.16G011800, Manes.16G013100, Manes.16G040300, Manes.16G042700, Manes.16G084600, Manes.16G086000, Manes.16G091300, Manes.16G111300, Manes.16G111400, Manes.16G113500, Manes.16G115300, Manes.16G116200, Manes.17G005300, Manes.17G032000, Manes.17G038300, Manes.17G044300, Manes.17G048200, Manes.17G062700,
Manes.17G080700, Manes.17G086400, Manes.17G105600, Manes.18G000900, Manes.18G021600, Manes.18G029600, Manes.18G037900, Manes.18G040400, Manes.18G061900, Manes.18G069100, Manes.18G073200, Manes.18G075500, Manes.18G100400, Manes.18G116700, Manes.18G142500, Manes.S001400, Manes.S046900, Manes.S056000

Regulon: Manes.01G263300 targets
